GMP biosynthesis in Sanguibacter gelidistatuariae

Class: Purine metabolism. Proteins placed by automatic annotation (unreviewed entries).

Sub-pathway: GMP from XMP (L-Gln route)
Step 1 of 1: GMP synthase (glutamine-hydrolyzing) (EC 6.3.5.2). Genes: guaA (SAMN05216410_1648, A0A1G6KPG4)
  XMP + L-glutamine + ATP + H2O = GMP + L-glutamate + AMP + diphosphate + 2 H(+) [RHEA:11680]
